Pathway: Cyanoamino acid metabolism - Pseudomonas wenzhouensis
KEGG pathway pwz00460
Organism: Pseudomonas wenzhouensis (Prokaryotes > Bacteria > other Gammaproteobacteria > Pseudomonas)
Derived from the reference map by orthology, which does not show that the pathway is active here.
Class: Metabolism > Metabolism of other amino acids

Reactions:
  L-Asparagine => L-Aspartate. L-Asparagine + H2O <=> L-Aspartate + Ammonia (R00485, EC 3.5.1.1). Catalysed by L-asparaginase: J7655_00930.
  3-Cyano-L-alanine => gamma-Glutamyl-beta-cyanoalanine. 3-Cyano-L-alanine + L-Glutamate <=> gamma-Glutamyl-beta-cyanoalanine + H2O (R03970, EC 2.3.2.2). Catalysed by gamma-glutamyltranspeptidase / glutathione hydrolase: ggt (J7655_19835).
  3-Aminopropiononitrile => gamma-Glutamyl-beta-aminopropiononitrile. 3-Aminopropiononitrile + L-Glutamate <=> gamma-Glutamyl-beta-aminopropiononitrile + H2O (R03971, EC 2.3.2.2). Catalysed by gamma-glutamyltranspeptidase / glutathione hydrolase: ggt.
  Dhurrin => (S)-4-Hydroxymandelonitrile. Dhurrin + H2O <=> (S)-4-Hydroxymandelonitrile + beta-D-Glucose (R10035, EC 3.2.1.21). Catalysed by beta-glucosidase: bglX (J7655_06560).
  Glycine <=> L-Serine. 5,10-Methylenetetrahydrofolate + Glycine + H2O <=> Tetrahydrofolate + L-Serine (R00945, EC 2.1.2.1). Catalysed by glycine hydroxymethyltransferase: J7655_03725, J7655_06370, J7655_19545.
  Prunasin => Mandelonitrile. Prunasin + H2O <=> Mandelonitrile + D-Glucose (R02558, EC 3.2.1.21). Catalysed by beta-glucosidase: bglX.
  Amygdalin => Prunasin. Prunasin + D-Glucose <=> Amygdalin + H2O (R02985, EC 3.2.1.21). Catalysed by beta-glucosidase: bglX.
  Lotaustralin => (2R)-2-Hydroxy-2-methylbutanenitrile. Lotaustralin + H2O <=> (2R)-2-Hydroxy-2-methylbutanenitrile + beta-D-Glucose (R10039, EC 3.2.1.21). Catalysed by beta-glucosidase: bglX.
  Linamarin => Acetone cyanohydrin. Linamarin + H2O <=> Acetone cyanohydrin + beta-D-Glucose (R10040, EC 3.2.1.21). Catalysed by beta-glucosidase: bglX.
